UDP-alpha-D-xylose biosynthesis in Rufibacter ruber

Class: Nucleotide-sugar biosynthesis. Proteins placed by automatic annotation (unreviewed entries).

Other members. Genes: FHS90_001680 (A0A839GDI3)
